Organism: Hanseniaspora guilliermondii. Proteins placed by automatic annotation (unreviewed entries).

Other members. Genes: HGUI_04015 (A0A1L0FQF6)

Pathway: L-alanine degradation via transaminase pathway (amino-acid degradation) in Hanseniaspora guilliermondii.
